Pathway: Monobactam biosynthesis - Thermomonas sp. HDW16
KEGG pathway theh00261
Organism: Thermomonas sp. HDW16 (Prokaryotes > Bacteria > other Gammaproteobacteria > Thermomonas)
Derived from the reference map by orthology, which does not show that the pathway is active here.
Class: Metabolism > Biosynthesis of other secondary metabolites

## Reactions
  L-Aspartate => 4-Phospho-L-aspartate. ATP + L-Aspartate <=> ADP + 4-Phospho-L-aspartate (R00480, EC 2.7.2.4). Catalysed by bifunctional aspartokinase / homoserine dehydrogenase 1: thrA (G7079_09515); bifunctional diaminopimelate decarboxylase / aspartate kinase: G7079_04610.
  Sulfate => Adenylyl sulfate. ATP + Sulfate <=> Diphosphate + Adenylyl sulfate (R00529, EC 2.7.7.4). Catalysed by bifunctional enzyme CysN/CysC: cysN (G7079_07000); sulfate adenylyltransferase subunit 2: cysD (G7079_06995).
  Pyruvate + L-Aspartate 4-semialdehyde => (2S,4S)-4-Hydroxy-2,3,4,5-tetrahydrodipicolinate. L-Aspartate 4-semialdehyde + Pyruvate <=> (2S,4S)-4-Hydroxy-2,3,4,5-tetrahydrodipicolinate + H2O (R10147, EC 4.3.3.7). Catalysed by 4-hydroxy-tetrahydrodipicolinate synthase: G7079_06430.
  (2S,4S)-4-Hydroxy-2,3,4,5-tetrahydrodipicolinate => 2,3,4,5-Tetrahydrodipicolinate. 2,3,4,5-Tetrahydrodipicolinate + NAD+ + H2O <=> (2S,4S)-4-Hydroxy-2,3,4,5-tetrahydrodipicolinate + NADH + H+ (R04198, EC 1.17.1.8). Catalysed by 4-hydroxy-tetrahydrodipicolinate reductase: G7079_07890.
  (2S,4S)-4-Hydroxy-2,3,4,5-tetrahydrodipicolinate => 2,3,4,5-Tetrahydrodipicolinate. 2,3,4,5-Tetrahydrodipicolinate + NADP+ + H2O <=> (2S,4S)-4-Hydroxy-2,3,4,5-tetrahydrodipicolinate + NADPH + H+ (R04199, EC 1.17.1.8). Catalysed by 4-hydroxy-tetrahydrodipicolinate reductase: G7079_07890.

## Other genes on the map
  G7079_06635: aspartate-semialdehyde dehydrogenase [K00133; EC 1.2.1.11]
